A KEGG organism pathway
Organism: Streptomyces venezuelae (Prokaryotes > Bacteria > Actinomycetota > Streptomyces)
The steps and any description are KEGG's general ones. This genome's genes are matched to them by orthology.

[Reactions]
* Daidzin => Daidzein. Daidzin + H2O <=> Daidzein + beta-D-Glucose (R13051, EC 3.2.1.21). Catalysed by beta-glucosidase: SVEN_2213, SVEN_6632, SVEN_7348; beta-glucosidase: SVEN_0628, SVEN_0633, SVEN_6590, SVEN_7025, SVEN_7170.
* Genistin => Genistein. Genistin + H2O <=> Genistein + beta-D-Glucose (R13052, EC 3.2.1.21). Catalysed by beta-glucosidase: SVEN_2213, SVEN_6632, SVEN_7348; beta-glucosidase: SVEN_0628, SVEN_0633, SVEN_6590, SVEN_7025, SVEN_7170.
* Isoquercitrin => Quercetin. Isoquercitrin + H2O <=> Quercetin + beta-D-Glucose (R13065, EC 3.2.1.21). Catalysed by beta-glucosidase: SVEN_2213, SVEN_6632, SVEN_7348; beta-glucosidase: SVEN_0628, SVEN_0633, SVEN_6590, SVEN_7025, SVEN_7170.
* Naringenin 7-O-beta-D-glucoside => Naringenin. Naringenin 7-O-beta-D-glucoside + H2O <=> Naringenin + beta-D-Glucose (R13081, EC 3.2.1.21). Catalysed by beta-glucosidase: SVEN_2213, SVEN_6632, SVEN_7348; beta-glucosidase: SVEN_0628, SVEN_0633, SVEN_6590, SVEN_7025, SVEN_7170.

The pathway described above: Degradation of flavonoids - Streptomyces venezuelae
KEGG pathway sve00946
Class: Metabolism > Biosynthesis of other secondary metabolites
